# Carbapenem biosynthesis - Paenalkalicoccus suaedae
KEGG pathway psua00332
Organism: Paenalkalicoccus suaedae (Prokaryotes > Bacteria > Bacilli > Paenalkalicoccus)
Genes are placed on KEGG's reference pathway by orthology. The organism may not use every step.
Class: Metabolism > Biosynthesis of other secondary metabolites

Reactions:
L-Glutamate => L-Glutamyl 5-phosphate. ATP + L-Glutamate <=> ADP + L-Glutamyl 5-phosphate (R00239, EC 2.7.2.11). Catalysed by glutamate 5-kinase: proB (FLK61_31615).
L-Glutamyl 5-phosphate => L-Glutamate 5-semialdehyde. L-Glutamate 5-semialdehyde + Orthophosphate + NADP+ <=> L-Glutamyl 5-phosphate + NADPH + H+ (R03313, EC 1.2.1.41). Catalysed by glutamate-5-semialdehyde dehydrogenase: FLK61_31610.
